Homologous recombination - Thiocapsa sp. M50B4
KEGG pathway thim03440
Organism: Thiocapsa sp. M50B4 (Prokaryotes > Bacteria > other Gammaproteobacteria > Thiocapsa)
Genes are placed on KEGG's reference pathway by orthology. The organism may not use every step.
Class: Genetic Information Processing > Replication and repair

Genes:
* recJ (KFB96_10320): single-stranded-DNA-specific exonuclease RecJ [K07462; EC 3.1.-.-]
* ssb (KFB96_03225): single-stranded DNA-binding protein [K03111]
* ssb (KFB96_13970): single-stranded DNA-binding protein [K03111]
* ssb (KFB96_14780): single-stranded DNA-binding protein [K03111]
* KFB96_16870: hypothetical protein [K03629]
* recR (KFB96_24235): recombination mediator RecR [K06187]
* recA (KFB96_04070): recombinase RecA [K03553]
* polA (KFB96_10890): DNA polymerase I [K02335; EC 2.7.7.7]
* ruvA (KFB96_13510): Holliday junction branch migration protein RuvA [K03550]
* ruvB (KFB96_20420): Holliday junction branch migration DNA helicase RuvB [K03551; EC 5.6.2.4]
* ruvC (KFB96_13515): crossover junction endodeoxyribonuclease RuvC [K01159; EC 3.1.21.10]
* KFB96_04515: putative DNA binding domain-containing protein [K03655; EC 5.6.2.4]
* KFB96_09160: putative DNA binding domain-containing protein [K03655; EC 5.6.2.4]
* KFB96_14340: putative DNA binding domain-containing protein [K03655; EC 5.6.2.4]
* KFB96_17965: putative DNA binding domain-containing protein [K03655; EC 5.6.2.4]
* recG (KFB96_24070): ATP-dependent DNA helicase RecG [K03655; EC 5.6.2.4]
* KFB96_25230: hypothetical protein [K03655; EC 5.6.2.4]
* KFB96_25665: putative DNA binding domain-containing protein [K03655; EC 5.6.2.4]
* recB (KFB96_23285): exodeoxyribonuclease V subunit beta [K03582; EC 3.1.11.5]
* recC (KFB96_23280): exodeoxyribonuclease V subunit gamma [K03583; EC 3.1.11.5]
* recD (KFB96_23290): exodeoxyribonuclease V subunit alpha [K03581; EC 3.1.11.5]
* dnaE (KFB96_12620): DNA polymerase III subunit alpha [K02337; EC 2.7.7.7]
* KFB96_16880: DNA polymerase III subunit beta [K02338; EC 2.7.7.7]
* dnaX (KFB96_24225): DNA polymerase III subunit gamma/tau [K02343; EC 2.7.7.7]
* holA (KFB96_19790): DNA polymerase III subunit delta [K02340; EC 2.7.7.7]
* holB (KFB96_02345): DNA polymerase III subunit delta' [K02341; EC 2.7.7.7]
* KFB96_03220: 3'-5' exonuclease [K02342; EC 2.7.7.7]
* KFB96_11995: 3'-5' exonuclease [K02342; EC 2.7.7.7]
* KFB96_21905: 3'-5' exonuclease [K02342; EC 2.7.7.7]
* dnaQ (KFB96_23635): DNA polymerase III subunit epsilon [K02342; EC 2.7.7.7]
* KFB96_00170: DNA polymerase III subunit chi [K02339; EC 2.7.7.7]
* KFB96_14560: primosomal protein N' [K04066; EC 5.6.2.4]
